Protein neddylation in Bipolaris maydis ATCC 48331

Class: Protein modification. Proteins placed by automatic annotation (unreviewed entries).

Other members. Genes: COCC4DRAFT_156454 (N4XFW0), COCC4DRAFT_38136 (N4XQG2)
